L-arginine biosynthesis in Arcticibacter pallidicorallinus

Class: Amino-acid biosynthesis. Proteins placed by automatic annotation (unreviewed entries).

Sub-pathway: N(2)-acetyl-L-ornithine from L-glutamate
Step 2 of 4: acetylglutamate kinase (EC 2.7.2.8). Genes: argB (B0I27_103204, A0A2T0U747)
  N-acetyl-L-glutamate + ATP = N-acetyl-L-glutamyl 5-phosphate + ADP [RHEA:14629]
Step 3 of 4: N-acetyl-gamma-glutamyl-phosphate reductase (EC 1.2.1.38). Genes: argC (B0I27_103207, A0A2T0U751)
  N-acetyl-L-glutamate 5-semialdehyde + phosphate + NADP(+) = N-acetyl-L-glutamyl 5-phosphate + NADPH + H(+) [RHEA:21588]

Sub-pathway: carbamoyl phosphate from bicarbonate
Step 1 of 1: carbamoyl-phosphate synthase (glutamine-hydrolyzing) (EC 6.3.5.5). Genes: carA (B0I27_102311, A0A2T0U9E9)
  hydrogencarbonate + L-glutamine + 2 ATP + H2O = carbamoyl phosphate + L-glutamate + 2 ADP + phosphate + 2 H(+) [RHEA:18633]
  L-glutamine + H2O = L-glutamate + NH4(+) [RHEA:15889]

Sub-pathway: L-arginine from L-ornithine and carbamoyl phosphate
Step 3 of 3: argininosuccinate lyase (EC 4.3.2.1). Genes: argH (B0I27_103201, A0A2T0U736)
  2-(N(omega)-L-arginino)succinate = fumarate + L-arginine [RHEA:24020]

Not placed at a step:
Member: N-succinylornithine carbamoyltransferase (EC 2.1.3.11). Genes: argF' (B0I27_103205, A0A2T0U743)
  N(2)-succinyl-L-ornithine + carbamoyl phosphate = N(2)-succinyl-L-citrulline + phosphate + H(+) [RHEA:25884]
Other members. Genes: B0I27_103208 (A0A2T0U7B0)
